Metabolic network seed_Seed99287_1 of Salmonella typhimurium (strain LT2 / SGSC1412 / ATCC 700720): one group of reactions.

- sirohydrochlorin cobalt-lyase (rxn04045): Cobalt-sirohydrochlorin <=> 6 H(+) + sirohydrochlorin + Co(2+) [cytoplasm]. Genes: peg.1950
- protoheme ferro-lyase (protoporphyrin-forming) (rxn00224): Protoporphyrin + Fe(2+) <=> heme b + 2 H(+) [cytoplasm]. Genes: peg.474
- S-Adenosyl-L-methionine:uroporphyrin-III C-methyltransferase (rxn02056): siroheme + 2 H(+) <=> Fe(2+) + sirohydrochlorin [cytoplasm]. Genes: peg.3357

Group: Lyases: other lyases (EC 4.99)
